Glycine cleavage in Fructobacillus americanaquae KI3 B9

Genome GCF_024029775.1 (Bacilli); 1 of 5 orthologous groups present.

- Lpd, Dihydrolipoyl dehydrogenase (COG1249; EC 1.8.1.4): M3M36_RS04595 (WP_252773433.1, 444 aa), M3M36_RS06000 (WP_252773674.1, 447 aa)
  N(6)-[(R)-dihydrolipoyl]-L-lysyl-[protein] + NAD(+) = N(6)-[(R)-lipoyl]-L-lysyl-[protein] + NADH + H(+)
Not found in this genome: GcvP1 (COG0403), GcvP2 (COG1003), GcvT (COG0404), GcvH (COG0509)
